Valine, leucine and isoleucine degradation - Micromonospora profundi
KEGG pathway mprn00280
Organism: Micromonospora profundi (Prokaryotes > Bacteria > Actinomycetota > Micromonospora)
The steps and any description are KEGG's general ones. This genome's genes are matched to them by orthology.
Only part of this genome's gene assignments is listed here.
Class: Metabolism > Amino acid metabolism

## Leucine degradation, leucine => acetoacetate + acetyl-CoA (module M00036, partly present)
(1) L-Leucine <=> 4-Methyl-2-oxopentanoate. L-Leucine + 2-Oxoglutarate <=> 4-Methyl-2-oxopentanoate + L-Glutamate (R01090, EC 2.6.1.42). Catalysed by branched-chain amino acid aminotransferase: Q3V37_00545, Q3V37_15010.
(2) 4-Methyl-2-oxopentanoate + Enzyme N6-(lipoyl)lysine => [Dihydrolipoyllysine-residue (2-methylpropanoyl)transferase] S-(3-methylbutanoyl)dihydrolipoyllysine. 4-Methyl-2-oxopentanoate + Thiamin diphosphate <=> 3-Methyl-1-hydroxybutyl-ThPP + CO2 (R07601, EC 1.2.4.4). Catalysed by 2-oxoisovalerate dehydrogenase E1 component subunit alpha: pdhA (Q3V37_06390), Q3V37_12520, pdhA (Q3V37_22675); 2-oxoisovalerate dehydrogenase E1 component subunit beta: Q3V37_06395, Q3V37_12515, Q3V37_22670; 2-oxoisovalerate dehydrogenase E1 component: Q3V37_14545. Then: 3-Methyl-1-hydroxybutyl-ThPP + Enzyme N6-(lipoyl)lysine <=> [Dihydrolipoyllysine-residue (2-methylpropanoyl)transferase] S-(3-methylbutanoyl)dihydrolipoyllysine + Thiamin diphosphate (R07602, EC 1.2.4.4). Catalysed by 2-oxoisovalerate dehydrogenase E1 component subunit alpha: pdhA, Q3V37_12520; 2-oxoisovalerate dehydrogenase E1 component subunit beta: Q3V37_06395, Q3V37_12515, Q3V37_22670; 2-oxoisovalerate dehydrogenase E1 component: Q3V37_14545.
(3) [Dihydrolipoyllysine-residue (2-methylpropanoyl)transferase] S-(3-methylbutanoyl)dihydrolipoyllysine => 3-Methylbutanoyl-CoA + Enzyme N6-(dihydrolipoyl)lysine. 3-Methylbutanoyl-CoA + Enzyme N6-(dihydrolipoyl)lysine <=> CoA + [Dihydrolipoyllysine-residue (2-methylpropanoyl)transferase] S-(3-methylbutanoyl)dihydrolipoyllysine (R04097, EC 2.3.1.168). Catalysed by 2-oxoisovalerate dehydrogenase E2 component (dihydrolipoyl transacylase): Q3V37_06400, Q3V37_12510, Q3V37_22665.
(4) Enzyme N6-(dihydrolipoyl)lysine => Enzyme N6-(lipoyl)lysine. Enzyme N6-(dihydrolipoyl)lysine + NAD+ <=> Enzyme N6-(lipoyl)lysine + NADH + H+ (R07618, EC 1.8.1.4). Catalysed by dihydrolipoyl dehydrogenase: lpdA (Q3V37_15360).
(5) From the product of step 3: 3-Methylbutanoyl-CoA => 3-Methylcrotonyl-CoA. 3-Methylbutanoyl-CoA + FAD <=> 3-Methylcrotonyl-CoA + FADH2 (R04095, EC 1.3.8.7). Catalysed by acyl-CoA dehydrogenase: Q3V37_04270, Q3V37_08435, Q3V37_19090, Q3V37_26965, Q3V37_29795.
(6) 3-Methylcrotonyl-CoA => 3-Methylglutaconyl-CoA. Reaction R04138.
(7) 3-Methylglutaconyl-CoA <=> (S)-3-Hydroxy-3-methylglutaryl-CoA. (S)-3-Hydroxy-3-methylglutaryl-CoA <=> 3-Methylglutaconyl-CoA + H2O (R02085, EC 4.2.1.18). Catalysed by methylglutaconyl-CoA hydratase: Q3V37_13610.
(8) (S)-3-Hydroxy-3-methylglutaryl-CoA => Acetoacetate. (S)-3-Hydroxy-3-methylglutaryl-CoA <=> Acetyl-CoA + Acetoacetate (R01360, EC 4.1.3.4). Catalysed by hydroxymethylglutaryl-CoA lyase: Q3V37_06755, Q3V37_28745.

## Propanoyl-CoA metabolism, propanoyl-CoA => succinyl-CoA (module M00741, partly present)
(1) Propanoyl-CoA => (S)-Methylmalonyl-CoA. ATP + Propanoyl-CoA + HCO3- <=> ADP + Orthophosphate + (S)-Methylmalonyl-CoA (R01859, EC 6.4.1.3). Catalysed by acetyl-CoA/propionyl-CoA/long-chain acyl-CoA carboxylase, biotin carboxylase, biotin carboxyl carrier protein: Q3V37_02860; propionyl-CoA/long-chain acyl-CoA carboxylase carboxyl transferase subunit: Q3V37_02780.
(2) (S)-Methylmalonyl-CoA <=> (R)-Methylmalonyl-CoA. (R)-Methylmalonyl-CoA <=> (S)-Methylmalonyl-CoA (R02765, EC 5.1.99.1). Catalysed by methylmalonyl-CoA/ethylmalonyl-CoA epimerase: mce (Q3V37_12420).
(3) (R)-Methylmalonyl-CoA <=> Succinyl-CoA (R00833, EC 5.4.99.2). Catalysed by methylmalonyl-CoA mutase: scpA (Q3V37_25245), Q3V37_25250; methylmalonyl-CoA mutase, N-terminal domain: Q3V37_02945.

## Further reactions
* 3-Methyl-2-oxobutanoic acid + Thiamin diphosphate => 2-Methyl-1-hydroxypropyl-ThPP. 3-Methyl-2-oxobutanoic acid + Thiamin diphosphate <=> 2-Methyl-1-hydroxypropyl-ThPP + CO2 (R07599, EC 1.2.4.4). Catalysed by 2-oxoisovalerate dehydrogenase E1 component subunit alpha: pdhA, Q3V37_12520; 2-oxoisovalerate dehydrogenase E1 component subunit beta: Q3V37_06395, Q3V37_12515, Q3V37_22670; 2-oxoisovalerate dehydrogenase E1 component: Q3V37_14545.
* 2-Methyl-1-hydroxypropyl-ThPP + Enzyme N6-(lipoyl)lysine <=> [Dihydrolipoyllysine-residue (2-methylpropanoyl)transferase] S-(2-methylpropanoyl)dihydrolipoyllysine + Thiamin diphosphate (R07600, EC 1.2.4.4). Catalysed by 2-oxoisovalerate dehydrogenase E1 component subunit alpha: pdhA, Q3V37_12520; 2-oxoisovalerate dehydrogenase E1 component subunit beta: Q3V37_06395, Q3V37_12515, Q3V37_22670; 2-oxoisovalerate dehydrogenase E1 component: Q3V37_14545.
* (S)-3-Methyl-2-oxopentanoic acid + Thiamin diphosphate => 2-Methyl-1-hydroxybutyl-ThPP. (S)-3-Methyl-2-oxopentanoic acid + Thiamin diphosphate <=> 2-Methyl-1-hydroxybutyl-ThPP + CO2 (R07603, EC 1.2.4.4). Catalysed by 2-oxoisovalerate dehydrogenase E1 component subunit alpha: pdhA, Q3V37_12520; 2-oxoisovalerate dehydrogenase E1 component subunit beta: Q3V37_06395, Q3V37_12515, Q3V37_22670; 2-oxoisovalerate dehydrogenase E1 component: Q3V37_14545.
* Enzyme N6-(lipoyl)lysine + 2-Methyl-1-hydroxybutyl-ThPP => [Dihydrolipoyllysine-residue (2-methylpropanoyl)transferase] S-(2-methylbutanoyl)dihydrolipoyllysine + Thiamin diphosphate. 2-Methyl-1-hydroxybutyl-ThPP + Enzyme N6-(lipoyl)lysine <=> [Dihydrolipoyllysine-residue (2-methylpropanoyl)transferase] S-(2-methylbutanoyl)dihydrolipoyllysine + Thiamin diphosphate (R07604, EC 1.2.4.4). Catalysed by 2-oxoisovalerate dehydrogenase E1 component subunit alpha: pdhA, Q3V37_12520; 2-oxoisovalerate dehydrogenase E1 component subunit beta: Q3V37_06395, Q3V37_12515, Q3V37_22670; 2-oxoisovalerate dehydrogenase E1 component: Q3V37_14545.
* [Dihydrolipoyllysine-residue (2-methylpropanoyl)transferase] S-(2-methylbutanoyl)dihydrolipoyllysine => (S)-2-Methylbutanoyl-CoA + Enzyme N6-(dihydrolipoyl)lysine. (S)-2-Methylbutanoyl-CoA + Enzyme N6-(dihydrolipoyl)lysine <=> CoA + [Dihydrolipoyllysine-residue (2-methylpropanoyl)transferase] S-(2-methylbutanoyl)dihydrolipoyllysine (R03174, EC 2.3.1.168). Catalysed by 2-oxoisovalerate dehydrogenase E2 component (dihydrolipoyl transacylase): Q3V37_06400, Q3V37_12510, Q3V37_22665.
* (S)-2-Methylbutanoyl-CoA => 2-Methylbut-2-enoyl-CoA. (S)-2-Methylbutanoyl-CoA + Acceptor <=> 2-Methylbut-2-enoyl-CoA + Reduced acceptor (R03172, EC 1.3.8.5, 1.3.8.7). Catalysed by acyl-CoA dehydrogenase: Q3V37_04270, Q3V37_08435, Q3V37_19090, Q3V37_26965, Q3V37_29795; short-chain 2-methylacyl-CoA dehydrogenase: Q3V37_06740.
* 2-Methylbut-2-enoyl-CoA => (2S,3S)-3-Hydroxy-2-methylbutanoyl-CoA. (2S,3S)-3-Hydroxy-2-methylbutanoyl-CoA <=> 2-Methylbut-2-enoyl-CoA + H2O (R04204, EC 4.2.1.17). Catalysed by enoyl-CoA hydratase: Q3V37_00775, Q3V37_28830, Q3V37_28885; 3-hydroxyacyl-CoA dehydrogenase / enoyl-CoA hydratase / 3-hydroxybutyryl-CoA epimerase: Q3V37_04280, Q3V37_19200.
* (2S,3S)-3-Hydroxy-2-methylbutanoyl-CoA <=> 2-Methylacetoacetyl-CoA. (2S,3S)-3-Hydroxy-2-methylbutanoyl-CoA + NAD+ <=> 2-Methylacetoacetyl-CoA + NADH + H+ (R04203, EC 1.1.1.35). Catalysed by 3-hydroxyacyl-CoA dehydrogenase / enoyl-CoA hydratase / 3-hydroxybutyryl-CoA epimerase: Q3V37_04280, Q3V37_19200.
* 2-Methylacetoacetyl-CoA => Propanoyl-CoA + Acetyl-CoA. Propanoyl-CoA + Acetyl-CoA <=> CoA + 2-Methylacetoacetyl-CoA (R00927, EC 2.3.1.16). Catalysed by acetyl-CoA acyltransferase: Q3V37_07600, Q3V37_30045.
* Acetyl-CoA <=> Acetoacetyl-CoA. 2 Acetyl-CoA <=> CoA + Acetoacetyl-CoA (R00238, EC 2.3.1.16, 2.3.1.9). Catalysed by acetyl-CoA C-acetyltransferase: Q3V37_02460, Q3V37_04275, Q3V37_12425, Q3V37_18240, Q3V37_19095, Q3V37_19205, Q3V37_28855; acetyl-CoA acyltransferase: Q3V37_07600, Q3V37_30045.
* [Dihydrolipoyllysine-residue (2-methylpropanoyl)transferase] S-(2-methylpropanoyl)dihydrolipoyllysine => 2-Methylpropanoyl-CoA + Enzyme N6-(dihydrolipoyl)lysine. 2-Methylpropanoyl-CoA + Enzyme N6-(dihydrolipoyl)lysine <=> CoA + [Dihydrolipoyllysine-residue (2-methylpropanoyl)transferase] S-(2-methylpropanoyl)dihydrolipoyllysine (R02662, EC 2.3.1.168). Catalysed by 2-oxoisovalerate dehydrogenase E2 component (dihydrolipoyl transacylase): Q3V37_06400, Q3V37_12510, Q3V37_22665.
* 2-Methylpropanoyl-CoA => 2-Methylprop-2-enoyl-CoA. 2-Methylpropanoyl-CoA + Acceptor <=> 2-Methylprop-2-enoyl-CoA + Reduced acceptor (R02661, EC 1.3.8.5, 1.3.8.7). Catalysed by acyl-CoA dehydrogenase: Q3V37_04270, Q3V37_08435, Q3V37_19090, Q3V37_26965, Q3V37_29795; short-chain 2-methylacyl-CoA dehydrogenase: Q3V37_06740.
* 2-Methylprop-2-enoyl-CoA => (S)-3-Hydroxyisobutyryl-CoA. 2-Methylprop-2-enoyl-CoA + H2O <=> (S)-3-Hydroxyisobutyryl-CoA (R04224, EC 4.2.1.17). Catalysed by enoyl-CoA hydratase: Q3V37_00775, Q3V37_28830, Q3V37_28885; 3-hydroxyacyl-CoA dehydrogenase / enoyl-CoA hydratase / 3-hydroxybutyryl-CoA epimerase: Q3V37_04280, Q3V37_19200.
* (S)-Methylmalonate semialdehyde => Methylmalonate. (S)-Methylmalonate semialdehyde + NAD+ + H2O <=> Methylmalonate + NADH + H+ (R03869, EC 1.2.1.3). Catalysed by aldehyde dehydrogenase (NAD+): Q3V37_02975, Q3V37_23810, Q3V37_26955.
* 3-Methylcrotonyl-CoA <=> 3-Hydroxyisovaleryl-CoA. 3-Hydroxyisovaleryl-CoA <=> 3-Methylcrotonyl-CoA + H2O (R04137, EC 4.2.1.17). Catalysed by enoyl-CoA hydratase: Q3V37_00775, Q3V37_28830, Q3V37_28885; 3-hydroxyacyl-CoA dehydrogenase / enoyl-CoA hydratase / 3-hydroxybutyryl-CoA epimerase: Q3V37_04280, Q3V37_19200.
* Acetoacetate => Acetoacetyl-CoA. ATP + Acetoacetate + CoA <=> AMP + Diphosphate + Acetoacetyl-CoA (R01357, EC 6.2.1.16). Catalysed by acetoacetyl-CoA synthetase: Q3V37_02320.
* L-Valine <=> 3-Methyl-2-oxobutanoic acid. L-Valine + 2-Oxoglutarate <=> 3-Methyl-2-oxobutanoic acid + L-Glutamate (R01214, EC 2.6.1.42). Catalysed by branched-chain amino acid aminotransferase: Q3V37_00545, Q3V37_15010.
* L-Valine <=> 3-Methyl-2-oxobutanoic acid. L-Valine + H2O + NAD+ <=> 3-Methyl-2-oxobutanoic acid + Ammonia + NADH + H+ (R01434, EC 1.4.1.23). Catalysed by valine dehydrogenase (NAD+): Q3V37_06015.
* 2-Methyl-3-oxopropanoate => Propanoyl-CoA. 2-Methyl-3-oxopropanoate + CoA + NAD+ <=> Propanoyl-CoA + CO2 + NADH + H+ (R00922, EC 1.2.1.27). Catalysed by malonate-semialdehyde dehydrogenase (acetylating) / methylmalonate-semialdehyde dehydrogenase: Q3V37_12530.
* L-Isoleucine <=> (S)-3-Methyl-2-oxopentanoic acid. L-Isoleucine + 2-Oxoglutarate <=> (S)-3-Methyl-2-oxopentanoic acid + L-Glutamate (R02199, EC 2.6.1.42). Catalysed by branched-chain amino acid aminotransferase: Q3V37_00545, Q3V37_15010.
* L-3-Aminoisobutanoate <=> (S)-Methylmalonate semialdehyde. L-3-Aminoisobutanoate + 2-Oxoglutarate <=> (S)-Methylmalonate semialdehyde + L-Glutamate (R04188, EC 2.6.1.22). Catalysed by 4-aminobutyrate aminotransferase / (S)-3-amino-2-methylpropionate transaminase / 5-aminovalerate transaminase: gabT (Q3V37_02140).
